DNA replication - Sulfurimonas diazotrophicus
KEGG pathway sdiz03030
Organism: Sulfurimonas diazotrophicus (Prokaryotes > Bacteria > Campylobacterota > Sulfurimonas)
The steps and any description are KEGG's general ones. This genome's genes are matched to them by orthology.
Only part of this genome's gene assignments is listed here.
Class: Genetic Information Processing > Replication and repair

## Genes
ligA (WCY31_04395): DNA ligase (NAD+) [K01972; EC 6.5.1.2]
dnaG (WCY31_00520): DNA primase [K02316; EC 2.7.7.101]
dnaE (WCY31_08220): DNA polymerase III subunit alpha [K02337; EC 2.7.7.7]
dnaN (WCY31_00010): DNA polymerase III subunit beta [K02338; EC 2.7.7.7]
WCY31_03235: DNA polymerase III subunit delta [K02340; EC 2.7.7.7]
WCY31_09310: 3'-5' exonuclease [K02342; EC 2.7.7.7]
rnhA (WCY31_01145): ribonuclease HI [K03469; EC 3.1.26.4]
